# Folate transport and metabolism - Streptomyces calvus
KEGG pathway sast04981
Organism: Streptomyces calvus (Prokaryotes > Bacteria > Actinomycetota > Streptomyces)
Projected from a reference pathway through KEGG orthologs, so not all of it need apply to this organism.
Class: Organismal Systems > Digestive system

Genes
  CD934_19425: 5-formyltetrahydrofolate cyclo-ligase [K01934; EC 6.3.3.2]
  CD934_09725: serine hydroxymethyltransferase [K00600; EC 2.1.2.1]
  CD934_10280: serine hydroxymethyltransferase [K00600; EC 2.1.2.1]
  CD934_12530: serine hydroxymethyltransferase [K00600; EC 2.1.2.1]
  CD934_05795: homocysteine S-methyltransferase [K00547; EC 2.1.1.10]
  metH (CD934_27420): methionine synthase [K00548; EC 2.1.1.13]
